A KEGG organism pathway
Organism: Scyliorhinus canicula (smaller spotted catshark) (Eukaryotes > Animals > other Vertebrates > Cartilaginous fishes)
The steps and any description are KEGG's general ones. This genome's genes are matched to them by orthology.

[Interactions and regulation (reference wiring, genes placed by orthology)]
  egf activates 119966315 [EGFR].
  119966315 [EGFR] activates plcg1/plcg2/119972316 [PLCG1], 119954335 [STAT5B], crkl/crk and shc2/shc3/119974475 [SHC4] by phosphorylation.
  119966315 [EGFR] activates src and 119952857 [GRB2].
  plcg1/plcg2/119972316 [PLCG1] is linked to camk2g2 group (camk2g2, camk2b2, 119963306 [CAMK2], 119965442 [CAMK2]) via D-myo-Inositol 1,4,5-trisphosphate.
  plcg1/plcg2/119972316 [PLCG1] is linked to prkcba/119953069 [PRKCA] via Diacylglycerol.
  src activates 119972287 [PTK2] by phosphorylation.
  crkl/crk activates abl1/abl2.
  shc2/shc3/119974475 [SHC4] activates 119952857 [GRB2].
  119952857 [GRB2] activates sos2/119970133 [SOS].
  sos2/119970133 [SOS] activates nras/119971816 [HRAS].
  nras/119971816 [HRAS] activates braf/raf1b/119955917 [ARAF].
  braf/raf1b/119955917 [ARAF] activates map2k1/map2k2a by phosphorylation.
  map2k1/map2k2a activates mapk1 by phosphorylation.
  mapk1 activates 119972786 [MYC] and 119973832 [ELK1] by phosphorylation.
  119952857 [GRB2] activates gab1.
  gab1 activates pik3cb/pik3cd/pik3r3b.
  pik3cb/pik3cd/pik3r3b is linked to akt1/akt3a/119958024 [AKT] via Phosphatidylinositol-3,4,5-trisphosphate.
  akt1/akt3a/119958024 [AKT] activates mtor by phosphorylation.
  akt1/akt3a/119958024 [AKT] inhibits gsk3ba/119974302 [GSK3B] and cdkn1bb by phosphorylation.
  mtor activates 119975115 [RPS6KB] by phosphorylation.
  119966315 [EGFR] activates plcg1/plcg2/119972316 [PLCG1], cbl/119974787 [CBL], 119954335 [STAT5B] and crkl/crk by phosphorylation.
  119966315 [EGFR] activates src and 119952857 [GRB2].
  119966315 [EGFR] acts indirectly on 119975708 [NCK1].
  119975708 [NCK1] activates pak1 group (pak1, pak4, pak5, 119975490 [PAK2], 119952389 [PAK3], 119956003 [PAK6]).
  pak1 group acts indirectly on map2k4a.
  map2k4a activates mapk8a/mapk10/119965253 [JNK] by phosphorylation.
  mapk8a/mapk10/119965253 [JNK] activates jun and 119973832 [ELK1] by phosphorylation.
  tgfa/119956165 [TGFA] activates 119966315 [EGFR].
  119963776 [EREG] activates 119966315 [EGFR] and 119958182 [ERBB4]/119958521 [ERBB4].
  119958182 [ERBB4]/119958521 [ERBB4] activates shc2/shc3/119974475 [SHC4] by phosphorylation.
  119958182 [ERBB4]/119958521 [ERBB4] activates 119952857 [GRB2] and pik3cb/pik3cd/pik3r3b.
  119958182 [ERBB4]/119958521 [ERBB4] activates 119954335 [STAT5B] by phosphorylation.
  erbb2 activates shc2/shc3/119974475 [SHC4] by phosphorylation.
  erbb2 activates 119952857 [GRB2].
  nrg2a activates 119958182 [ERBB4]/119958521 [ERBB4].
  erbb2 activates shc2/shc3/119974475 [SHC4] by phosphorylation.
  erbb2 activates 119952857 [GRB2].
  119956152 [NRG3] activates 119958182 [ERBB4]/119958521 [ERBB4].
  nrg4 activates 119958182 [ERBB4]/119958521 [ERBB4].
  The complex of 119958182 [ERBB4]/119958521 [ERBB4] + erbb2 activates shc2/shc3/119974475 [SHC4] by phosphorylation.
  The complex of 119958182 [ERBB4]/119958521 [ERBB4] + erbb2 activates 119952857 [GRB2] and pik3cb/pik3cd/pik3r3b.

[Genes]
  pik3cb (119976073): phosphatidylinositol-4,5-bisphosphate 3-kinase catalytic subunit alpha/beta/delta [K00922; EC 2.7.1.153]
  pik3cd (119979309): phosphatidylinositol-4,5-bisphosphate 3-kinase catalytic subunit alpha/beta/delta [K00922; EC 2.7.1.153]
  plcg1 (119969656): phosphatidylinositol phospholipase C, gamma-1 [K01116; EC 3.1.4.11]
  119972316: phosphatidylinositol phospholipase C, gamma-1 [K01116; EC 3.1.4.11]
  pik3r3b (119964550): phosphoinositide-3-kinase regulatory subunit alpha/beta/delta [K02649]
  119953069: protein kinase C alpha type-like [K02677; EC 2.7.11.13]
  119971816: GTPase HRas [K02833]
  gsk3ba (119968922): (RefSeq) glycogen synthase kinase-3 beta isoform X1 [K03083; EC 2.7.11.26]
  119974302: glycogen synthase kinase-3 beta-like [K03083; EC 2.7.11.26]
  sos2 (119953727): son of sevenless [K03099]
  119970133: son of sevenless [K03099]
  egf (119963291): epidermal growth factor [K04357]
  119966315: epidermal growth factor receptor [K04361; EC 2.7.10.1]
  119952857: growth factor receptor-bound protein 2 [K04364]
  braf (119954723): (RefSeq) serine/threonine-protein kinase B-raf isoform X1 [K04365; EC 2.7.11.1]
  raf1b (119973970): (RefSeq) RAF proto-oncogene serine/threonine-protein kinase isoform X1 [K04366; EC 2.7.11.1]
  map2k1 (119974406): (RefSeq) dual specificity mitogen-activated protein kinase kinase 1 [K04368; EC 2.7.12.2]
  map2k2a (119953698): dual specificity mitogen-activated protein kinase kinase 2 isoform X1 [K04369; EC 2.7.12.2]
  mapk1 (119963834): (RefSeq) mitogen-activated protein kinase 1 [K04371; EC 2.7.11.24]
  119973832: ETS domain-containing protein Elk-1 [K04375]
  119972786: Myc proto-oncogene protein [K04377]
  pak1 (119977111): (RefSeq) serine/threonine-protein kinase PAK 1 [K04409; EC 2.7.11.1]
  119975490: serine/threonine-protein kinase PAK 2-like [K04410; EC 2.7.11.1]
  map2k4a (119953669): (RefSeq) dual specificity mitogen-activated protein kinase kinase 4a isoform X1 [K04430; EC 2.7.12.2]
  crkl (119964344): C-crk adapter molecule crk [K04438]
  crk (119975160): C-crk adapter molecule crk [K04438]
  mapk8a (119956050): mitogen-activated protein kinase 8 isoform X1 [K04440; EC 2.7.11.24]
  mapk10 (119963123): (RefSeq) mitogen-activated protein kinase 10 isoform X1 [K04440; EC 2.7.11.24]
  119965253: mitogen-activated protein kinase 9 [K04440; EC 2.7.11.24]
  jun (119964624): transcription factor AP-1 [K04448]
  akt1 (119953622): (RefSeq) RAC-alpha serine/threonine-protein kinase isoform X1 [K04456; EC 2.7.11.1]
  119958024: RAC-beta serine/threonine-protein kinase [K04456; EC 2.7.11.1]
  akt3a (119975499): (RefSeq) RAC-gamma serine/threonine-protein kinase isoform X1 [K04456; EC 2.7.11.1]
  camk2g2 (119956034): (RefSeq) calcium/calmodulin-dependent protein kinase type II subunit gamma isoform X1 [K04515; EC 2.7.11.17]
  camk2b2 (119957389): calcium/calmodulin-dependent protein kinase type II subunit beta isoform X1 [K04515; EC 2.7.11.17]
  119963306: calcium/calmodulin-dependent protein kinase type II subunit delta isoform X1 [K04515; EC 2.7.11.17]
  119965442: calcium/calmodulin-dependent protein kinase type II subunit alpha [K04515; EC 2.7.11.17]
  119975115: ribosomal protein S6 kinase beta-1-like isoform X1 [K04688; EC 2.7.11.1]
  cbl (119953955): E3 ubiquitin-protein ligase CBL [K04707; EC 2.3.2.27]
  119974787: E3 ubiquitin-protein ligase CBL [K04707; EC 2.3.2.27]
  erbb2 (119953931): (RefSeq) receptor tyrosine-protein kinase erbB-2 isoform X1 [K05083; EC 2.7.10.1]
  119958182: receptor tyrosine-protein kinase erbB-4-like isoform X1 [K05085; EC 2.7.10.1]
  119958521: receptor tyrosine-protein kinase erbB-4-like [K05085; EC 2.7.10.1]
  nrg2a (119965230): neuregulin 2 [K05456]
  119956152: neuregulin 3 [K05457]
  nrg4 (119956770): neuregulin 4 [K05458]
  src (119969619): proto-oncogene tyrosine-protein kinase Src-like isoform X1 [K05704; EC 2.7.10.2]
  119972287: focal adhesion kinase 1 isoform X1 [K05725; EC 2.7.10.2]
  119952389: serine/threonine-protein kinase PAK 3 isoform X1 [K05733; EC 2.7.11.1]
  pak4 (119957789): (RefSeq) serine/threonine-protein kinase PAK 4 [K05734; EC 2.7.11.1]
  119956003: serine/threonine-protein kinase PAK 4-like isoform X1 [K05735; EC 2.7.11.1]
  pak5 (119971211): (RefSeq) serine/threonine-protein kinase PAK 5 isoform X1 [K05736; EC 2.7.11.1]
  plcg2 (119971158): phosphatidylinositol phospholipase C, gamma-2 [K05859; EC 3.1.4.11]
  abl1 (119955859): (RefSeq) tyrosine-protein kinase ABL1 isoform X1 [K06619; EC 2.7.10.2]
  cdkn1bb (119955154): cyclin-dependent kinase inhibitor 1B [K06624]
  mtor (119979507): (RefSeq) serine/threonine-protein kinase mTOR isoform X1 [K07203; EC 2.7.11.1]
  119975708: NCK adaptor protein 1 [K07365]
  nras (119978000): (RefSeq) GTPase NRas [K07828]
  119956165: transforming growth factor, alpha [K08774]
  tgfa (119957477): transforming growth factor, alpha [K08774]
  119955917: serine/threonine-protein kinase A-Raf-like [K08845; EC 2.7.11.1]
  abl2 (119964734): (RefSeq) LOW QUALITY PROTEIN: tyrosine-protein kinase ABL2 [K08887; EC 2.7.10.2]
  gab1 (119963385): GRB2-associated-binding protein 1 [K09593]
  119963776: epiregulin [K09784]
  119954335: signal transducer and activator of transcription 5B-like [K11224]
  shc2 (119953500): SHC-transforming protein 2 [K17447]
  shc3 (119970329): SHC-transforming protein 3 [K17448]
  119974475: SHC-transforming protein 4 [K17449]
  prkcba (119979093): (RefSeq) protein kinase C, beta a isoform X1 [K19662; EC 2.7.11.13]

This pathway is ErbB signaling pathway - Scyliorhinus canicula (smaller spotted catshark).
KEGG pathway scau04012
Class: Environmental Information Processing > Signal transduction
